GDP-L-fucose biosynthesis via de novo pathway in Paraburkholderia piptadeniae

Class: Nucleotide-sugar biosynthesis. Proteins placed by automatic annotation (unreviewed entries).

Sub-pathway: GDP-L-fucose from GDP-alpha-D-mannose
Step 2 of 2: GDP-L-fucose synthase (EC 1.1.1.271). Genes: fcl (BN2476_80082, A0A1N7RM21)
  GDP-beta-L-fucose + NADP(+) = GDP-4-dehydro-alpha-D-rhamnose + NADPH + H(+) [RHEA:18885]
